# Butanoate metabolism - Terriglobus saanensis
KEGG pathway tsa00650
Organism: Terriglobus saanensis (Prokaryotes > Bacteria > Acidobacteriota > Terriglobus)
Derived from the reference map by orthology, which does not show that the pathway is active here.
Class: Metabolism > Carbohydrate metabolism

[Reactions]
Succinate <=> Fumarate. Quinone + Succinate <=> Hydroquinone + Fumarate (R02164, EC 1.3.5.1). Catalysed by succinate dehydrogenase flavoprotein subunit: AciPR4_1011; succinate dehydrogenase iron-sulfur subunit: AciPR4_1010.
(S)-3-Hydroxybutanoyl-CoA <=> Acetoacetyl-CoA. (S)-3-Hydroxybutanoyl-CoA + NADP+ <=> Acetoacetyl-CoA + NADPH + H+ (R01976, EC 1.1.1.157). Catalysed by 3-hydroxybutyryl-CoA dehydrogenase: AciPR4_2210.

[Other genes on the map]
AciPR4_1012: succinate dehydrogenase subunit
